MapMan bin: Protein homeostasis > ubiquitin-proteasome system > membrane-associated protein degradation > ER-associated protein degradation (ERAD) > substrate extraction
Species: Tarenaya hassleriana
Database: MapMan bin assignment (PLAZA 5.0)
Identifier: 19.2.4.2.2
Parent bin: Protein homeostasis > ubiquitin-proteasome system > membrane-associated protein degradation > ER-associated protein degradation (ERAD)
Child terms with annotated genes: Protein homeostasis > ubiquitin-proteasome system > membrane-associated protein degradation > ER-associated protein degradation (ERAD) > substrate extraction > membrane protein retrotranslocase (DFM1) (3)

Protein homeostasis > ubiquitin-proteasome system > membrane-associated protein degradation > ER-associated protein degradation (ERAD) > substrate extraction > membrane protein retrotranslocase (DFM1) (3):
THA.LOC104812964 THA.LOC104813017 THA.LOC104814589
